A KEGG organism pathway
Organism: Ruminococcus torques (Prokaryotes > Bacteria > Clostridia > Mediterraneibacter)
Projected from a reference pathway through KEGG orthologs, so not all of it need apply to this organism.

## Reaction sequence 1 (genes listed for only part of it)
1) Pyruvate => (R)-2-Methylmalate. Reaction R07399. No gene is listed for this step.
2) (R)-2-Methylmalate <=> 2-Methylmaleate. (R)-2-Methylmalate <=> 2-Methylmaleate + H2O (R03896, EC 4.2.1.35). Catalysed by 3-isopropylmalate/(R)-2-methylmalate dehydratase large subunit: RTO_25920, RTO_25940; 3-isopropylmalate/(R)-2-methylmalate dehydratase small subunit: RTO_25910, RTO_25930.
3) 2-Methylmaleate <=> D-erythro-3-Methylmalate. 2-Methylmaleate + H2O <=> D-erythro-3-Methylmalate (R03898, EC 4.2.1.35). Catalysed by 3-isopropylmalate/(R)-2-methylmalate dehydratase large subunit: RTO_25920, RTO_25940; 3-isopropylmalate/(R)-2-methylmalate dehydratase small subunit: RTO_25910, RTO_25930.
4) D-erythro-3-Methylmalate <=> 2-Oxobutanoate. 2-Oxobutanoate + CO2 + NADH + H+ <=> D-erythro-3-Methylmalate + NAD+ (R00994, EC 1.1.1.85). Catalysed by 3-isopropylmalate dehydrogenase: RTO_20050.

## Further reactions
Pyruvate => (S)-2-Acetolactate. (S)-2-Acetolactate + CO2 <=> 2 Pyruvate (R00226, EC 2.2.1.6). Catalysed by acetolactate synthase I/II/III large subunit: RTO_20070; acetolactate synthase I/III small subunit: RTO_19390, RTO_24080.

Name of this pathway: C5-Branched dibasic acid metabolism - Ruminococcus torques
KEGG pathway rto00660
Class: Metabolism > Carbohydrate metabolism
